1445614.3 (emmamglass/ProbioticsAndWomensHealth): Glyoxylate and dicarboxylate metabolism
Organism: Actinotignum sanguinis
11 reactions and 13 genes.
The model file names no subsystems; reactions are grouped by the subsystem or pathway that their identifiers have in BiGG, VMH, KEGG or MetaCyc, so a group may be only a fragment of its pathway.
The model names genes by KEGG entries, such as actt:DDD63_07145. These are probably homologs, not this organism's own genes.

1. Phosphoglycolate Phosphatase, Glyoxysomal, EC 3.1.3.18
   2-Phosphoglycolate + H2O → Phosphate + Glycolate  (cytosol)
   Genes: actt:DDD63_07145 or tdf:H9L22_16180 or cgy:CGLY_10085 or mwo:MWSIV6_1457

2. (S)-2-Hydroxy-Acid Oxidase, EC 1.1.3.15
   O2 + Glycolate → H2O2 + Glyoxalate  (cytosol)
   Genes: saci:Sinac_1445 or dao:Desac_0637

3. Glyoxylate Reductase (Nadp+), EC 1.1.1.26, 1.1.1.79
   NADP + Glycolate ⇌ NADPH + Glyoxalate + H+  (cytosol)
   Genes: halu:HUG12_08345

4. 2-Keto-4-Hydroxyglutaric Aldolase, EC 4.1.3.16, 4.1.3.42
   4-Hydroxy-2-oxoglutarate ⇌ Pyruvate + Glyoxalate  (cytosol)
   Genes: asg:FB03_02125

5. 3-Oxalomalate Glyoxylate-Lyase (Oxaloacetate-Forming), EC 4.1.3.13
   3-Oxalomalate ⇌ Oxaloacetate + Glyoxalate  (cytosol)

6. Glyoxylate Carboxy-Lyase (Dimerizing; Tartronate-Semialdehyde-Forming), EC 4.1.1.47
   2 Glyoxalate + H+ ⇌ Tartronate semialdehyde + CO2  (cytosol)

7. (R)-Glycerate:NADP+ oxidoreductase, EC 1.1.1.60
   NADP + Glycerate ⇌ Tartronate semialdehyde + NADPH + H+  (cytosol)
   Genes: asg:FB03_06970

8. 2-Hydroxy-3-Oxopropionate Reductase, EC 1.1.1.60
   NAD + Glycerate ⇌ NADH + H+ + Tartronate semialdehyde  (cytosol)
   Genes: asg:FB03_06970

9. Aminomethyltransferase, EC 1.4.4.2, 1.8.1.4, 2.1.2.10
   Glycine + NAD + Tetrahydrofolate ⇌ NADH + CO2 + NH3 + 5-10-Methylenetetrahydrofolate  (cytosol)
   Genes: asg:FB03_01315

10. Nad+ Oxidoreductase, EC 1.17.1.9, 1.2.1.2
   NAD + Formate → NADH + CO2  (cytosol)
   Genes: ave:Arcve_0720 or asg:FB03_05785

11. 1,2-Ethanediol:Nad+ Oxidoreductase, EC 1.1.1.77
   1,2-Ethanediol + NAD ⇌ NADH + H+ + Glycolaldehyde  (cytosol)
   Genes: asg:FB03_05435

Genes: saci:Sinac_1445, dao:Desac_0637, actt:DDD63_07145, tdf:H9L22_16180, cgy:CGLY_10085, mwo:MWSIV6_1457, asg:FB03_01315, asg:FB03_06970, ave:Arcve_0720, asg:FB03_05785, halu:HUG12_08345, asg:FB03_05435, asg:FB03_02125